MapMan bin: Cellular respiration > oxidative phosphorylation
Species: Actinidia chinensis
Database: MapMan bin assignment (PLAZA 5.0)
Identifier: 2.4
Parent bin: Cellular respiration
Child terms with annotated genes: Cellular respiration > oxidative phosphorylation > NADH dehydrogenase complex (59); Cellular respiration > oxidative phosphorylation > alternative NAD(P)H dehydrogenase activities (14); Cellular respiration > oxidative phosphorylation > cytochrome c reductase complex (19); Cellular respiration > oxidative phosphorylation > cytochrome c (9); Cellular respiration > oxidative phosphorylation > cytochrome c oxidase complex (22); Cellular respiration > oxidative phosphorylation > ATP synthase complex (28)

Cellular respiration > oxidative phosphorylation > NADH dehydrogenase complex (59):
- Actinidia00062
- Actinidia00094
- Actinidia00143
- Actinidia01197
- Actinidia02116
- Actinidia02246
- Actinidia03142
- Actinidia05033
- Actinidia05198
- Actinidia07973
- Actinidia08072
- Actinidia08082
- Actinidia08590
- Actinidia08884
- Actinidia09093
- Actinidia09509
- Actinidia09668
- Actinidia10204
- Actinidia11730
- Actinidia14133
- Actinidia14706
- Actinidia15484
- Actinidia17033
- Actinidia17587
- Actinidia17816
- Actinidia18703
- Actinidia18705
- Actinidia19195
- Actinidia19936
- Actinidia19981
- Actinidia23110
- Actinidia23443
- Actinidia23703
- Actinidia24346
- Actinidia25089
- Actinidia26253
- Actinidia27895
- Actinidia29765
- Actinidia30649
- Actinidia31844
- Actinidia32220
- Actinidia32378
- Actinidia32868
- Actinidia34103
- Actinidia34306
- Actinidia34533
- Actinidia34769
- Actinidia34872
- Actinidia34878
- Actinidia35087
- Actinidia35468
- Actinidia35630
- Actinidia35722
- Actinidia35938
- Actinidia36820
- Actinidia38519
- Actinidia38568
- Actinidia38920
- Actinidia40204

Cellular respiration > oxidative phosphorylation > alternative NAD(P)H dehydrogenase activities (14):
- Actinidia09901
- Actinidia11802
- Actinidia34443
- Actinidia12456
- Actinidia28056
- Actinidia14737
- Actinidia09900
- Actinidia23882
- Actinidia16518
- Actinidia24065
- Actinidia13790
- Actinidia32781
- Actinidia23997
- Actinidia26994

Cellular respiration > oxidative phosphorylation > cytochrome c reductase complex (19):
Actinidia00232, Actinidia01987, Actinidia05927, Actinidia07248, Actinidia13260, Actinidia14624, Actinidia15690, Actinidia17502, Actinidia22114, Actinidia24215, Actinidia26674, Actinidia28640, Actinidia30584, Actinidia33997, Actinidia35464, Actinidia36178, Actinidia37081, Actinidia38960, Actinidia39767

Cellular respiration > oxidative phosphorylation > cytochrome c (9):
Actinidia29388 Actinidia04284 Actinidia38340 Actinidia38985 Actinidia32723 Actinidia16314 Actinidia00166 Actinidia31963 Actinidia06890

Cellular respiration > oxidative phosphorylation > cytochrome c oxidase complex (22):
- Actinidia28228
- Actinidia33126
- Actinidia38857
- Actinidia01504
- Actinidia34915
- Actinidia28789
- Actinidia25935
- Actinidia20745
- Actinidia36402
- Actinidia15804
- Actinidia00835
- Actinidia16000
- Actinidia35250
- Actinidia34813
- Actinidia34939
- Actinidia08814
- Actinidia28868
- Actinidia39148
- Actinidia22368
- Actinidia29598
- Actinidia22155
- Actinidia27317

Cellular respiration > oxidative phosphorylation > ATP synthase complex (28):
Actinidia00635 Actinidia01198 Actinidia03747 Actinidia04825 Actinidia07114 Actinidia07625 Actinidia12630 Actinidia14938 Actinidia15909 Actinidia16126 Actinidia16947 Actinidia18427 Actinidia18991 Actinidia20668 Actinidia21554 Actinidia21867 Actinidia24078 Actinidia24162 Actinidia25271 Actinidia25993 Actinidia29890 Actinidia30951 Actinidia31138 Actinidia35788 Actinidia37983
Actinidia38792 Actinidia39733 Actinidia39736
